Organism: Jiangella asiatica. Proteins placed by automatic annotation (unreviewed entries).

Sub-pathway: GMP from XMP (L-Gln route)
Step 1 of 1: GMP synthase (glutamine-hydrolyzing) (EC 6.3.5.2). Genes: guaA (E1269_00060, A0A4R5DWR7)
  XMP + L-glutamine + ATP + H2O = GMP + L-glutamate + AMP + diphosphate + 2 H(+) [RHEA:11680]

Pathway: GMP biosynthesis (purine metabolism) in Jiangella asiatica.
